Pathway: RNA polymerase - Massilia violaceinigra
KEGG pathway mass03020
Organism: Massilia violaceinigra (Prokaryotes > Bacteria > Betaproteobacteria > Massilia)
Genes are placed on KEGG's reference pathway by orthology. The organism may not use every step.
Only part of this genome's gene assignments is listed here.
Class: Genetic Information Processing > Transcription

[Genes]
CR152_04425: DNA-directed RNA polymerase subunit alpha [K03040; EC 2.7.7.6]
rpoB (CR152_03765): DNA-directed RNA polymerase subunit beta [K03043; EC 2.7.7.6]
rpoC (CR152_03770): DNA-directed RNA polymerase subunit beta' [K03046; EC 2.7.7.6]
CR152_14985: DNA-directed RNA polymerase subunit omega [K03060; EC 2.7.7.6]
